One subsystem of EMBL GEMs Rhodopseudomonas palustris BAL398, a genome-scale metabolic model of Rhodopseudomonas palustris BAL398: 3 reactions and 3 genes.
The model file names no subsystems; reactions are grouped by the subsystem or pathway that their identifiers have in BiGG, VMH, KEGG or MetaCyc, so a group may be only a fragment of its pathway.

- ATP + Deoxycytidine => ADP + DCMP + H+ in the cytosol. Deoxycytidine kinase (EC 2.7.1.145, 2.7.1.213, 2.7.1.74), no gene assigned.
- ATP + N2-Formyl-N1-(5-phospho-D-ribosyl)glycinamide + L-Glutamine + H2O => ADP + 2-(Formamido)-N1-(5-phospho-D-ribosyl)acetamidine + L-Glutamate + 2 H+ + Phosphate in the cytosol. Phosphoribosylformylglycinamidine synthase (EC 6.3.5.3), encoded by WP_044410250.1 and WP_044414532.1 and WP_044414534.1.
- 2 H2O + O2 + Urate => Allantoin + CO2 + Hydrogen peroxide in the cytosol. Uricase (EC 1.7.3.3), no gene assigned.

Genes: WP_044410250.1, WP_044414532.1, WP_044414534.1

Subsystem: Nucleotides and nucleic acids